Folate biosynthesis - Eggerthella sp. YY7918
KEGG pathway eyy00790
Organism: Eggerthella sp. YY7918 (Prokaryotes > Bacteria > Actinomycetota > Eggerthella)
Projected from a reference pathway through KEGG orthologs, so not all of it need apply to this organism.
Class: Metabolism > Metabolism of cofactors and vitamins

Tetrahydrobiopterin biosynthesis, GTP => BH4 (module M00842, partly present):
Step 1: GTP => Formamidopyrimidine nucleoside triphosphate. GTP + H2O <=> Formamidopyrimidine nucleoside triphosphate (R00428, EC 3.5.4.16). Catalysed by GTP cyclohydrolase IA: FolE (EGYY_27080).
Step 2: Formamidopyrimidine nucleoside triphosphate => 2,5-Diaminopyrimidine nucleoside triphosphate. Formamidopyrimidine nucleoside triphosphate + H2O <=> 2,5-Diaminopyrimidine nucleoside triphosphate + Formate (R05046, EC 3.5.4.16). Catalysed by GTP cyclohydrolase IA: FolE.
Step 3: 2,5-Diaminopyrimidine nucleoside triphosphate <=> 2,5-Diamino-6-(5'-triphosphoryl-3',4'-trihydroxy-2'-oxopentyl)-amino-4-oxopyrimidine (R05048, EC 3.5.4.16). Catalysed by GTP cyclohydrolase IA: FolE.
Step 4: 2,5-Diamino-6-(5'-triphosphoryl-3',4'-trihydroxy-2'-oxopentyl)-amino-4-oxopyrimidine => 7,8-Dihydroneopterin 3'-triphosphate. 7,8-Dihydroneopterin 3'-triphosphate + H2O <=> 2,5-Diamino-6-(5'-triphosphoryl-3',4'-trihydroxy-2'-oxopentyl)-amino-4-oxopyrimidine (R04639, EC 3.5.4.16). Catalysed by GTP cyclohydrolase IA: FolE.
Step 5: 7,8-Dihydroneopterin 3'-triphosphate => 6-Pyruvoyltetrahydropterin. 7,8-Dihydroneopterin 3'-triphosphate <=> 6-Pyruvoyltetrahydropterin + Triphosphate (R04286, EC 4.2.3.12). Catalysed by 6-pyruvoyltetrahydropterin/6-carboxytetrahydropterin synthase: EGYY_03330.
Step 6: 6-Pyruvoyltetrahydropterin => Tetrahydrobiopterin. Reaction R08208. No gene is listed for this step.

Further reactions:
* Dihydropteroate => Dihydrofolate. ATP + Dihydropteroate + L-Glutamate <=> ADP + Orthophosphate + Dihydrofolate (R02237, EC 6.3.2.12, 6.3.2.17). Catalysed by dihydrofolate synthase / folylpolyglutamate synthase: EGYY_25960.
* 7,8-Dihydroneopterin 3'-triphosphate => 6-Carboxy-5,6,7,8-tetrahydropterin. 7,8-Dihydroneopterin 3'-triphosphate + H2O <=> 6-Carboxy-5,6,7,8-tetrahydropterin + Acetaldehyde + Triphosphate (R09959, EC 4.1.2.50). Catalysed by 6-pyruvoyltetrahydropterin/6-carboxytetrahydropterin synthase: EGYY_03330.
* GTP => (8S)-3',8-Cyclo-7,8-dihydroguanosine 5'-triphosphate. GTP + S-Adenosyl-L-methionine + Reduced acceptor <=> (8S)-3',8-Cyclo-7,8-dihydroguanosine 5'-triphosphate + 5'-Deoxyadenosine + L-Methionine + Acceptor (R09394, EC 4.1.99.22). Catalysed by GTP 3',8-cyclase: EGYY_21640.
* (8S)-3',8-Cyclo-7,8-dihydroguanosine 5'-triphosphate => Precursor Z. (8S)-3',8-Cyclo-7,8-dihydroguanosine 5'-triphosphate + H2O <=> Precursor Z + Diphosphate (R11372, EC 4.6.1.17). Catalysed by cyclic pyranopterin monophosphate synthase: EGYY_21630.
* Molybdopterin => Adenylated molybdopterin. ATP + Molybdopterin <=> Diphosphate + Adenylated molybdopterin (R09726, EC 2.7.7.75). Catalysed by molybdopterin adenylyltransferase: EGYY_26110.
* Tetrahydrofolate <=> THF-L-glutamate. ATP + Tetrahydrofolate + L-Glutamate <=> ADP + Orthophosphate + THF-L-glutamate (R00942, EC 6.3.2.17). Catalysed by dihydrofolate synthase / folylpolyglutamate synthase: EGYY_25960.
* THF-polyglutamate <=> THF-polyglutamate. ATP + THF-polyglutamate(n) + L-Glutamate <=> ADP + Orthophosphate + THF-polyglutamate(n+1) (R04241, EC 6.3.2.17). Catalysed by dihydrofolate synthase / folylpolyglutamate synthase: EGYY_25960.

Compounds on the reference map, across all species:
GTP; Tetrahydrofolate; 5-Phospho-alpha-D-ribose 1-diphosphate; 4-Hydroxybenzoate; Chorismate; Glycolaldehyde; Dihydrobiopterin; Tetrahydrobiopterin; Dihydrofolate; Folate; 4-Aminobenzoate; Sepiapterin; Dihydropteroate; 5,6,7,8-Tetrahydromethanopterin; 6-(Hydroxymethyl)-7,8-dihydropterin; 2,5-Diamino-6-(5-phospho-D-ribosylamino)pyrimidin-4(3H)-one; Pyrimidodiazepine; 7,8-Dihydrobiopterin; THF-polyglutamate; 6-Pyruvoyltetrahydropterin; 6-Lactoyl-5,6,7,8-tetrahydropterin; 6-Hydroxymethyl-7,8-dihydropterin diphosphate; 7,8-Dihydroneopterin; 7,8-Dihydroneopterin 3'-triphosphate; Formamidopyrimidine nucleoside triphosphate; 2,5-Diaminopyrimidine nucleoside triphosphate; Molybdopterin; Dihydroneopterin phosphate; Neopterin; 7,8-Dihydromethanopterin; 2,5-Diamino-6-(5'-triphosphoryl-3',4'-trihydroxy-2'-oxopentyl)-amino-4-oxopyrimidine; Biopterin; THF-L-glutamate; 4-Amino-4-deoxychorismate; 4a-Hydroxytetrahydrobiopterin; 7-Cyano-7-carbaguanine; 7-Aminomethyl-7-carbaguanine; Molybdoenzyme molybdenum cofactor; Precursor Z; Tetrahydrosarcinapterin; Adenylated molybdopterin; Guanylyl molybdenum cofactor; 6-Carboxy-5,6,7,8-tetrahydropterin; 7-Carboxy-7-carbaguanine; L-threo-Tetrahydrobiopterin; 4-(beta-D-Ribofuranosyl)aniline 5'-phosphate; N-[(7,8-Dihydropterin-6-yl)methyl]-4-(beta-D-ribofuranosyl)aniline 5'-phosphate; 7,8-Dihydroneopterin 2'-phosphate; 7,8-Dihydroneopterin 2',3'-cyclic phosphate; 5,6,7,8-Tetrahydromonapterin; 7,8-Dihydromonapterin; 7,8-Dihydroxanthopterin; 7,8-Dihydromonapterin 3'-triphosphate; 4-(beta-D-Ribofuranosyl)phenol 5'-phosphate; (8S)-3',8-Cyclo-7,8-dihydroguanosine 5'-triphosphate; Cytidylyl molybdenum cofactor; Thio-molybdenum cofactor; 6-(1'-Hydroxy-2'-oxopropyl)-tetrahydropterin

Related pathways:
* Purine metabolism; Benzoate degradation; Phenylalanine, tyrosine and tryptophan biosynthesis; One carbon pool by folate; Methane metabolism
